A KEGG organism pathway
Organism: Streptococcus merionis (Prokaryotes > Bacteria > Bacilli > Streptococcus)
Projected from a reference pathway through KEGG orthologs, so not all of it need apply to this organism.

Genes:
- SAMEA4412692_0938: membrane protein [K24915]
- uidA (SAMEA4412692_0307): beta-D-glucuronidase [K01195; EC 3.2.1.31]
- strH_3 (SAMEA4412692_1560): beta-N-acetylhexosaminidase [K12373; EC 3.2.1.52]

The pathway described above: Lysosome - Streptococcus merionis
KEGG pathway smen04142
Class: Cellular Processes > Transport and catabolism
